Type VII secretion system in Solibacillus silvestris StLB046

Genome GCF_000271325.1 (Bacilli); 2 of 11 orthologous groups present.

- EccE, Type VII secretion system protein EccE (COG6050): SSIL_RS03570 (WP_008405748.1, 113 aa)
- EssA, Type VII secretion system protein EssA/YueC (COG6051): SSIL_RS07050 (WP_008405091.1, 172 aa)
Not found in this genome: EccA (COG1223), EccB (COG6049), EccC (COG6062), EspE (COG6052), EspF (COG6053), EspG (COG6054), EspH (COG6055), EspJ (COG6056), EspK (COG6057)
